Spermidine biosynthesis in Vulcanisaeta moutnovskia 768-28

Class: Amine and polyamine biosynthesis. Proteins placed by automatic annotation (unreviewed entries).

Sub-pathway: spermidine from putrescine
Step 1 of 1: spermidine synthase (EC 2.5.1.16); thermospermine synthase (EC 2.5.1.79). Genes: speE (VMUT_1169, F0QYE1)
  S-adenosyl 3-(methylsulfanyl)propylamine + putrescine = S-methyl-5'-thioadenosine + spermidine + H(+) [RHEA:12721]
  S-adenosyl 3-(methylsulfanyl)propylamine + spermidine = thermospermine + S-methyl-5'-thioadenosine + H(+) [RHEA:30515]
